A KEGG organism pathway
Organism: Hippocampus comes (tiger tail seahorse) (Eukaryotes > Animals > Fishes > other Teleostei)
Projected from a reference pathway through KEGG orthologs, so not all of it need apply to this organism.

## Reaction sequence 1
1) L-Lysine => N6-(L-1,3-Dicarboxypropyl)-L-lysine. N6-(L-1,3-Dicarboxypropyl)-L-lysine + NADP+ + H2O <=> L-Lysine + 2-Oxoglutarate + NADPH + H+ (R00716, EC 1.5.1.8). Catalysed by alpha-aminoadipic semialdehyde synthase: aass (109522992).
2) N6-(L-1,3-Dicarboxypropyl)-L-lysine <=> L-2-Aminoadipate 6-semialdehyde. N6-(L-1,3-Dicarboxypropyl)-L-lysine + NAD+ + H2O <=> L-Glutamate + L-2-Aminoadipate 6-semialdehyde + NADH + H+ (R02313, EC 1.5.1.9). Catalysed by alpha-aminoadipic semialdehyde synthase: aass.
3) L-2-Aminoadipate 6-semialdehyde => L-2-Aminoadipate. L-2-Aminoadipate 6-semialdehyde + NAD+ + H2O <=> L-2-Aminoadipate + NADH + H+ (R03102, EC 1.2.1.31). Catalysed by aldehyde dehydrogenase family 7 member A1: aldh7a1 (109522068). Alternatively: L-2-Aminoadipate 6-semialdehyde + NADP+ + H2O <=> L-2-Aminoadipate + NADPH + H+ (R03103, EC 1.2.1.31). Catalysed by aldehyde dehydrogenase family 7 member A1: aldh7a1.
4) L-2-Aminoadipate <=> 2-Oxoadipate. L-2-Aminoadipate + 2-Oxoglutarate <=> 2-Oxoadipate + L-Glutamate (R01939, EC 2.6.1.39). Catalysed by kynurenine/2-aminoadipate aminotransferase: aadat (109508374).
5) 2-Oxoadipate + Enzyme N6-(lipoyl)lysine => [Dihydrolipoyllysine-residue succinyltransferase] S-glutaryldihydrolipoyllysine. 2-Oxoadipate + Enzyme N6-(lipoyl)lysine <=> [Dihydrolipoyllysine-residue succinyltransferase] S-glutaryldihydrolipoyllysine + CO2 (R01940, EC 1.2.4.-). Catalysed by 2-oxoadipate dehydrogenase E1 component: dhtkd1 (109522972). Alternatively: 2-Oxoadipate + Thiamin diphosphate <=> 4-Carboxy-1-hydroxybutyryl-ThPP + CO2 (R13166, EC 1.2.4.-). Catalysed by 2-oxoadipate dehydrogenase E1 component: dhtkd1. Then: 4-Carboxy-1-hydroxybutyryl-ThPP + Enzyme N6-(lipoyl)lysine <=> [Dihydrolipoyllysine-residue succinyltransferase] S-glutaryldihydrolipoyllysine + Thiamin diphosphate (R13167, EC 1.2.4.-). Catalysed by 2-oxoadipate dehydrogenase E1 component: dhtkd1.
6) [Dihydrolipoyllysine-residue succinyltransferase] S-glutaryldihydrolipoyllysine => Glutaryl-CoA. Glutaryl-CoA + Enzyme N6-(dihydrolipoyl)lysine <=> CoA + [Dihydrolipoyllysine-residue succinyltransferase] S-glutaryldihydrolipoyllysine (R02571, EC 2.3.1.61). Catalysed by 2-oxoglutarate dehydrogenase E2 component (dihydrolipoamide succinyltransferase): dlst (109507749).
- Alternative to steps 5-6: 2-Oxoadipate => Glutaryl-CoA. 2-Oxoadipate + CoA + NAD+ <=> Glutaryl-CoA + CO2 + NADH + H+ (R01933, EC 1.2.1.-). Catalysed by dihydrolipoyl dehydrogenase: dld (109507936); 2-oxoglutarate dehydrogenase E2 component (dihydrolipoamide succinyltransferase): dlst; 2-oxoadipate dehydrogenase E1 component: dhtkd1.
7) New starting compound: Enzyme N6-(dihydrolipoyl)lysine => Enzyme N6-(lipoyl)lysine. Enzyme N6-(dihydrolipoyl)lysine + NAD+ <=> Enzyme N6-(lipoyl)lysine + NADH + H+ (R07618, EC 1.8.1.4). Catalysed by dihydrolipoyl dehydrogenase: dld.
8) From the product of step 6: Glutaryl-CoA => Crotonoyl-CoA. Glutaryl-CoA + Electron-transferring flavoprotein <=> Crotonoyl-CoA + Reduced electron-transferring flavoprotein + CO2 (R02488, EC 1.3.8.6). Catalysed by glutaryl-CoA dehydrogenase: 109527380, gcdh (109530010).
9) Crotonoyl-CoA => (S)-3-Hydroxybutanoyl-CoA. (S)-3-Hydroxybutanoyl-CoA <=> Crotonoyl-CoA + H2O (R03026, EC 4.2.1.17). Catalysed by enoyl-CoA hydratase: echs1 (109516213); enoyl-CoA hydratase / 3-hydroxyacyl-CoA dehydrogenase / 3,2-trans-enoyl-CoA isomerase: ehhadh (109523309); enoyl-CoA hydratase / long-chain 3-hydroxyacyl-CoA dehydrogenase: hadhab (109528184), hadhaa (109528452).
10) (S)-3-Hydroxybutanoyl-CoA <=> Acetoacetyl-CoA. (S)-3-Hydroxybutanoyl-CoA + NAD+ <=> Acetoacetyl-CoA + NADH + H+ (R01975, EC 1.1.1.35). Catalysed by 3-hydroxyacyl-CoA dehydrogenase: hadh (109511078); enoyl-CoA hydratase / 3-hydroxyacyl-CoA dehydrogenase / 3,2-trans-enoyl-CoA isomerase: ehhadh.

## Further reactions
- Acetoacetyl-CoA => Acetyl-CoA. 2 Acetyl-CoA <=> CoA + Acetoacetyl-CoA (R00238, EC 2.3.1.9). Catalysed by acetyl-CoA C-acetyltransferase: acat2 (109530975), acat1 (109531164).
- L-Pipecolate => (S)-2,3,4,5-Tetrahydropyridine-2-carboxylate. L-Pipecolate + Oxygen <=> (S)-2,3,4,5-Tetrahydropyridine-2-carboxylate + Hydrogen peroxide (R02204, EC 1.5.3.7). Catalysed by sarcosine oxidase / L-pipecolate oxidase: pipox (109510953).
- Protein lysine => Procollagen 5-hydroxy-L-lysine. Protein lysine + 2-Oxoglutarate + Oxygen <=> Procollagen 5-hydroxy-L-lysine + Succinate + CO2 (R03376, EC 1.14.11.4). Catalysed by procollagen-lysine,2-oxoglutarate 5-dioxygenase 1: plod1a (109528507); procollagen-lysine,2-oxoglutarate 5-dioxygenase 2: plod2 (109519490); lysyl hydroxylase/galactosyltransferase/glucosyltransferase: plod3 (109518414).
- Procollagen 5-hydroxy-L-lysine => 5-(D-Galactosyloxy)-L-lysine-procollagen. UDP-alpha-D-galactose + Procollagen 5-hydroxy-L-lysine <=> UDP + 5-(D-Galactosyloxy)-L-lysine-procollagen (R03380, EC 2.4.1.50). Catalysed by lysyl hydroxylase/galactosyltransferase/glucosyltransferase: plod3.
- L-Hydroxylysine => 5-Phosphooxy-L-lysine. GTP + L-Hydroxylysine <=> GDP + 5-Phosphooxy-L-lysine (R03378, EC 2.7.1.81). Catalysed by hydroxylysine kinase: hykk.2 (109519117), 109522092.
- 5-Phosphooxy-L-lysine => L-2-Aminoadipate 6-semialdehyde. 5-Phosphooxy-L-lysine + H2O <=> L-2-Aminoadipate 6-semialdehyde + Ammonia + Orthophosphate (R10270, EC 4.2.3.134). Catalysed by 5-phosphonooxy-L-lysine phospho-lyase: phykpl (109518729).
- Protein lysine => Protein N6-methyl-L-lysine. Protein lysine + S-Adenosyl-L-methionine <=> Protein N6-methyl-L-lysine + S-Adenosyl-L-homocysteine (R03875, EC 2.1.1.354, 2.1.1.355, 2.1.1.356, 2.1.1.357, 2.1.1.359, 2.1.1.360, 2.1.1.361, 2.1.1.364, 2.1.1.367, 2.1.1.370, 2.1.1.371, 2.1.1.60). Catalysed by [histone H3]-lysine9 N-methyltransferase (ecotropic virus integration site 1 protein): mecom (109525487); [histone H3]-lysine4 N-trimethyltransferase ASH1L: ash1l (109513128), ash1l (109521050); [histone H3]-lysine4 N-trimethyltransferase MLL1: kmt2a (109529394); [histone H3]-lysine4 N-trimethyltransferase MLL2: kmt2d (109531346); [histone H3]-lysine4 N-trimethyltransferase MLL3: kmt2cb (109521240); [histone H3]-lysine4 N-trimethyltransferase MLL5: kmt2e (109530075); [histone H3]-lysine9 N-trimethyltransferase SUV39H: suv39h1a (109528227); [histone H3]-lysine9 N-trimethyltransferase EHMT: ehmt2 (109516321); [histone H3]-lysine4 N-trimethyltransferase SETD1: setd1ba (109517174), setd1a (109531597); [histone H3]-lysine36 N-trimethyltransferase: setd2 (109518019); [histone H3]-lysine36 N-dimethyltransferase NSD2: nsd2 (109520165); [histone H3]-lysine4 N-dimethyltransferase / [histone H3]-lysine27 N-dimethyltransferase: nsd3 (109525952); [histone H3]-lysine4/36 N-trimethyltransferase SMYD: 109518109, smyd1b (109527440), smyd3 (109528434), smyd2a (109531565); [histone H3]-lysine79 N-trimethyltransferase: dot1l (109532198); [histone H3]-lysine27 N-trimethyltransferase EZH2: ezh2 (109521815); [histone H3]-lysine4 N-methyltransferase: setd7 (109529075); [histone H3]-lysine9 N-trimethyltransferase PRDM2: prdm2a (109526575), prdm2b (109529179); [histone H3]-lysine36 N-dimethyltransferase SETMAR: setmar (109521469); [histone H3]-lysine4 N-trimethyltransferase MLL4: kmt2ba (109514546), kmt2bb (109525616); [histone H3]-lysine36 N-dimethyltransferase NSD1: 109517985; [histone H3]-lysine27 N-trimethyltransferase EZH1: ezh1 (109508596); [histone H3]-lysine9 N-trimethyltransferase SETDB2: setdb2 (109528432); calmodulin-lysine N-methyltransferase: camkmt (109510083); [histone H4]-lysine20 N-methyltransferase PRDM6: prdm6 (109513448); [histone H3]-lysine4 N-trimethyltransferase PRDM7/9: 109513274; [histone H3]-lysine9 N-methyltransferase: prdm16 (109526576).
- Protein N6-methyl-L-lysine => Protein N6,N6-dimethyl-L-lysine. S-Adenosyl-L-methionine + Protein N6-methyl-L-lysine <=> S-Adenosyl-L-homocysteine + Protein N6,N6-dimethyl-L-lysine (R04866, EC 2.1.1.354, 2.1.1.355, 2.1.1.356, 2.1.1.357, 2.1.1.359, 2.1.1.360, 2.1.1.362, 2.1.1.370, 2.1.1.371, 2.1.1.60). Catalysed by [histone H3]-lysine4 N-trimethyltransferase ASH1L: ash1l; [histone H3]-lysine4 N-trimethyltransferase MLL1: kmt2a; [histone H3]-lysine4 N-trimethyltransferase MLL2: kmt2d; [histone H3]-lysine4 N-trimethyltransferase MLL3: kmt2cb; [histone H3]-lysine4 N-trimethyltransferase MLL5: kmt2e; [histone H3]-lysine9 N-trimethyltransferase SUV39H: suv39h1a; [histone H3]-lysine9 N-trimethyltransferase EHMT: ehmt2; [histone H3]-lysine4 N-trimethyltransferase SETD1: setd1ba, setd1a; [histone H3]-lysine36 N-trimethyltransferase: setd2; [histone H3]-lysine36 N-dimethyltransferase NSD2: nsd2; [histone H3]-lysine4 N-dimethyltransferase / [histone H3]-lysine27 N-dimethyltransferase: nsd3; [histone H3]-lysine4/36 N-trimethyltransferase SMYD: 109518109, smyd1b, smyd3, smyd2a; [histone H3]-lysine79 N-trimethyltransferase: dot1l; [histone H4]-N-methyl-L-lysine20 N-methyltransferase: kmt5b (109514373), kmt5c (109527740); [histone H3]-lysine27 N-trimethyltransferase EZH2: ezh2; [histone H3]-lysine9 N-trimethyltransferase PRDM2: prdm2a, prdm2b; [histone H3]-lysine36 N-dimethyltransferase SETMAR: setmar; [histone H3]-lysine4 N-trimethyltransferase MLL4: kmt2ba, kmt2bb; [histone H3]-lysine36 N-dimethyltransferase NSD1: 109517985; [histone H3]-lysine27 N-trimethyltransferase EZH1: ezh1; [histone H3]-lysine9 N-trimethyltransferase SETDB2: setdb2; calmodulin-lysine N-methyltransferase: camkmt; [histone H3]-lysine4 N-trimethyltransferase PRDM7/9: 109513274.
- Protein N6,N6-dimethyl-L-lysine => Protein N6,N6,N6-trimethyl-L-lysine. S-Adenosyl-L-methionine + Protein N6,N6-dimethyl-L-lysine <=> S-Adenosyl-L-homocysteine + Protein N6,N6,N6-trimethyl-L-lysine (R04867, EC 2.1.1.354, 2.1.1.355, 2.1.1.356, 2.1.1.359, 2.1.1.360, 2.1.1.366, 2.1.1.60). Catalysed by [histone H3]-lysine4 N-trimethyltransferase ASH1L: ash1l; [histone H3]-lysine4 N-trimethyltransferase MLL1: kmt2a; [histone H3]-lysine4 N-trimethyltransferase MLL2: kmt2d; [histone H3]-lysine4 N-trimethyltransferase MLL3: kmt2cb; [histone H3]-lysine4 N-trimethyltransferase MLL5: kmt2e; [histone H3]-lysine9 N-trimethyltransferase SUV39H: suv39h1a; [histone H3]-lysine9 N-trimethyltransferase EHMT: ehmt2; [histone H3]-N6,N6-dimethyl-lysine9 N-methyltransferase: setdb1b (109522778); [histone H3]-lysine4 N-trimethyltransferase SETD1: setd1ba, setd1a; [histone H3]-lysine36 N-trimethyltransferase: setd2; [histone H3]-lysine36 N-dimethyltransferase NSD2: nsd2; [histone H3]-lysine4 N-dimethyltransferase / [histone H3]-lysine27 N-dimethyltransferase: nsd3; [histone H3]-lysine4/36 N-trimethyltransferase SMYD: 109518109, smyd1b, smyd3, smyd2a; [histone H3]-lysine79 N-trimethyltransferase: dot1l; [histone H3]-lysine27 N-trimethyltransferase EZH2: ezh2; [histone H3]-lysine9 N-trimethyltransferase PRDM2: prdm2a, prdm2b; [histone H3]-lysine4 N-trimethyltransferase MLL4: kmt2ba, kmt2bb; [histone H3]-lysine36 N-dimethyltransferase NSD1: 109517985; [histone H3]-lysine27 N-trimethyltransferase EZH1: ezh1; [histone H3]-lysine9 N-trimethyltransferase SETDB2: setdb2; calmodulin-lysine N-methyltransferase: camkmt; [histone H3]-lysine4 N-trimethyltransferase PRDM7/9: 109513274.
- N6,N6,N6-Trimethyl-L-lysine => (3S)-3-Hydroxy-N6,N6,N6-trimethyl-L-lysine. N6,N6,N6-Trimethyl-L-lysine + 2-Oxoglutarate + Oxygen <=> (3S)-3-Hydroxy-N6,N6,N6-trimethyl-L-lysine + Succinate + CO2 (R03451, EC 1.14.11.8). Catalysed by trimethyllysine dioxygenase: tmlhe (109508849).
- 4-Trimethylammoniobutanal => 4-Trimethylammoniobutanoate. 4-Trimethylammoniobutanal + NAD+ + H2O <=> 4-Trimethylammoniobutanoate + NADH + H+ (R03283, EC 1.2.1.3, 1.2.1.47). Catalysed by aldehyde dehydrogenase (NAD+): 109510584, aldh2 (109521879), aldh16a1 (109530027), aldh3a2b (109532035); aldehyde dehydrogenase family 9 member A1: aldh9a1a.1 (109516943), aldh9a1b (109521205); aldehyde dehydrogenase family 7 member A1: aldh7a1.
- 4-Trimethylammoniobutanoate => Carnitine. 4-Trimethylammoniobutanoate + 2-Oxoglutarate + Oxygen <=> Carnitine + Succinate + CO2 (R02397, EC 1.14.11.1). Catalysed by gamma-butyrobetaine dioxygenase: bbox1 (109525776).

The pathway described above: Lysine degradation - Hippocampus comes (tiger tail seahorse)
KEGG pathway hcq00310
Class: Metabolism > Amino acid metabolism

## Modules complete in this genome
- Lysine degradation, lysine => saccharopine => acetoacetyl-CoA (M00032)
